RNA processing > RNA 3'-end processing > snRNA maturation
Tarenaya hassleriana, MapMan bin assignment (PLAZA 5.0)

Identifier: 16.3.2
Parent bin: RNA processing > RNA 3'-end processing
Child terms with annotated genes: RNA processing > RNA 3'-end processing > snRNA maturation > DSP snRNA processing complex (4)

RNA processing > RNA 3'-end processing > snRNA maturation > DSP snRNA processing complex (4):
- THA.LOC104800445
- THA.LOC104819173
- THA.LOC104823304
- THA.LOC104826716
